Selenocysteinyl-tRNA(Sec) biosynthesis in Acetomicrobium thermoterrenum DSM 13490

Class: Aminoacyl-tRNA biosynthesis. Proteins placed by automatic annotation (unreviewed entries).

Sub-pathway: L-seryl-tRNA(Sec) from L-serine and tRNA(Sec)
Step 1 of 1: serine--tRNA ligase (EC 6.1.1.11). Genes: serS (SAMN03080603_01541, A0A1H3GKK8)
  tRNA(Ser) + L-serine + ATP = L-seryl-tRNA(Ser) + AMP + diphosphate + H(+) [RHEA:12292]
  tRNA(Sec) + L-serine + ATP = L-seryl-tRNA(Sec) + AMP + diphosphate + H(+) [RHEA:42580]

Sub-pathway: selenocysteinyl-tRNA(Sec) from L-seryl-tRNA(Sec) (bacterial route)
Step 1 of 1: L-seryl-tRNA(Sec) selenium transferase (EC 2.9.1.1). Genes: selA (SAMN03080603_00654, A0A1H3ELB6)
  L-seryl-tRNA(Sec) + selenophosphate + H(+) = L-selenocysteinyl-tRNA(Sec) + phosphate [RHEA:22728]
